# Secondary metabolism > phenolics > flavonoid biosynthesis > isoflavonoids > isoflavone synthase

Organism: Asparagus officinalis
Source: MapMan bin assignment (PLAZA 5.0)

Genes assigned to this bin (2):
- evm.TU.AsparagusV1_06.248.V1.1
- evm.TU.AsparagusV1_05.2994.V1.1

Identifier: 9.2.2.9.1
Parent bin: Secondary metabolism > phenolics > flavonoid biosynthesis > isoflavonoids
